Cell wall organisation > pectin > rhamnogalacturonan II > biosynthesis > 2-keto-3-deoxymanno-octulosonic acid (KDO) biosynthesis > KDO-8-phosphate synthase
Salvia bowleyana, MapMan bin assignment (PLAZA 5.0)

Identifier: 21.3.3.1.2.2
Parent bin: Cell wall organisation > pectin > rhamnogalacturonan II > biosynthesis > 2-keto-3-deoxymanno-octulosonic acid (KDO) biosynthesis

Genes assigned to this bin (2):
- SalBow8G2534
- SalBow8G3927
